MapMan bin: Cell cycle organisation > organelle division > plastid division > FtsZ ring placement
Species: Triticum dicoccoides
Database: MapMan bin assignment (PLAZA 5.0)
Identifier: 13.6.1.2
Parent bin: Cell cycle organisation > organelle division > plastid division
Child terms with annotated genes: Cell cycle organisation > organelle division > plastid division > FtsZ ring placement > assembly factor (MinD) (2); Cell cycle organisation > organelle division > plastid division > FtsZ ring placement > MinD-interacting factor (MCD1) (1); Cell cycle organisation > organelle division > plastid division > FtsZ ring placement > assembly factor (MinE) (2); Cell cycle organisation > organelle division > plastid division > FtsZ ring placement > assembly factor (ARC3) (2); Cell cycle organisation > organelle division > plastid division > FtsZ ring placement > assembly regulator (ARC6) (2); Cell cycle organisation > organelle division > plastid division > FtsZ ring placement > assembly regulator (PARC6) (2)

Cell cycle organisation > organelle division > plastid division > FtsZ ring placement > assembly factor (MinD) (2):
TRIDC4AG069300 TRIDC7AG001480

Cell cycle organisation > organelle division > plastid division > FtsZ ring placement > MinD-interacting factor (MCD1) (1):
- TRIDC2BG069470

Cell cycle organisation > organelle division > plastid division > FtsZ ring placement > assembly factor (MinE) (2):
TRIDC5AG016830, TRIDC5BG018650

Cell cycle organisation > organelle division > plastid division > FtsZ ring placement > assembly factor (ARC3) (2):
- LOC119302858 (protein ACCUMULATION AND REPLICATION OF CHLOROPLASTS 3-like)
- LOC119311551 (protein ACCUMULATION AND REPLICATION OF CHLOROPLASTS 3-like)

Cell cycle organisation > organelle division > plastid division > FtsZ ring placement > assembly regulator (ARC6) (2):
LOC119314463 LOC119322637

Cell cycle organisation > organelle division > plastid division > FtsZ ring placement > assembly regulator (PARC6) (2):
- LOC119358377 (plastid division protein CDP1, chloroplastic-like)
- LOC119366376 (plastid division protein CDP1, chloroplastic-like)
